Organism: Stemphylium lycopersici. Proteins placed by automatic annotation (unreviewed entries).

Member: trichodiene synthase (EC 4.2.3.6). Genes: DDE83_008177 (A0A364MU47)
  (2E,6E)-farnesyl diphosphate = trichodiene + diphosphate [RHEA:12052]

Pathway: trichothecene biosynthesis (sesquiterpene biosynthesis) in Stemphylium lycopersici.
